# Two-component system - Nostoc linckia
KEGG pathway nlk02020
Organism: Nostoc linckia (Prokaryotes > Bacteria > Cyanobacteriota > Nostoc)
Derived from the reference map by orthology, which does not show that the pathway is active here.
Only part of this genome's gene assignments is listed here.
Class: Environmental Information Processing > Signal transduction

## Interactions and regulation (reference wiring, genes placed by orthology)
* Key: -> activation, -| inhibition, => induced expression, =| repressed expression, --- binding, -+- dissociation, ..> indirect effect, -/- lost interaction, ... state change.
* NIES25_06040 [pilJ] -> NIES25_06070 [pilG]; NIES25_06060 [pilH] (phosphorylation)
* NIES25_56520 [pixJ] -> NIES25_40010 [pixG] (phosphorylation)
* the complex of NIES25_54180 [wspA] + NIES25_54160 [wspB] -> NIES25_54220 [wspF] (phosphorylation)
* NIES25_54220 [wspF] -| NIES25_54180 [wspA] (demethylation)

## Genes
* NIES25_10860: cytochrome d ubiquinol oxidase subunit II [K00426; EC 7.1.1.7]
* NIES25_55860: MCP methyltransferase, CheR-type [K00575; EC 2.1.1.80]
* NIES25_16490: periplasmic phosphate-binding protein of phosphate ABC transporter [K02040]
* NIES25_39600: phosphate ABC transporter periplasmic phosphate-binding protein [K02040]
* NIES25_24110: cytochrome oxidase assembly [K02259; EC 1.17.99.9]
* NIES25_21320: general secretion pathway protein H [K02650]
* NIES25_06070: response regulator receiver protein [K02657]
* NIES25_06060: response regulator receiver, CheY [K02658]
* NIES25_06040: methyl-accepting chemotaxis sensory transducer [K02660]
* NIES25_46970: CheW-like domain protein [K03407; EC 2.7.13.3]
* NIES25_48040: peptidase M15B and M15C, D,D-carboxypeptidase VanY/endolysin [K07260; EC 3.4.17.14]
* NIES25_37410: multi-sensor signal transduction histidine kinase [K07769; EC 2.7.13.3]
* NIES25_40010: response regulator receiver protein [K11522]
* NIES25_56520: methyl-accepting chemotaxis sensory transducer with phytochrome sensor [K11525]
* NIES25_54180: methyl-accepting chemotaxis sensory transducer [K13487]
* NIES25_54160: CheW protein [K13488]
* NIES25_54220: response regulator receiver modulated CheB methylesterase [K13491; EC 3.1.1.61]
* NIES25_06580: protein tyrosine phosphatase [K25307; EC 3.1.3.48]
